Clusters of the STRING functional association network
Organism: Corynebacterium striatum

Transposase activity: tnpA1, KKO78464.1, KKO78717.1, KKO78327.1, KKO77602.1, KKO77497.1
Mixed, incl. DNA restriction-modification system, and HTH-like domain: naeIR, dcm, KKO77610.1, KKO77569.1, KKO77570.1, KKO77571.1
DNA integration, and Transposase activity: KKO79729.1, tnp3504a1-2, KKO79021.1, KKO79022.1, KKO79023.1, KKO79024.1, KKO77813.1, KKO77826.1, KKO77431.1, KKO77432.1, KKO77433.1, KKO77150.1
DNA integration, and Transposase activity: KKO79729.1, tnp3504a1-2, KKO77431.1, KKO77432.1, KKO77433.1, KKO77150.1
Mixed, incl. protein-DNA complex, and Nuclease activity: KKO79936.1, KKO79938.1, KKO77814.1, KKO77815.1, KKO77566.1, KKO77567.1, KKO77334.1, KKO77046.1, KKO77091.1, KKO77047.1
Mixed, incl. Inositol monophosphatase family, and C-methyltransferase activity: KKO79926.1, smpB, KKO79928.1, ftsE, KKO79930.1, hisN
Mixed, incl. Toxin-antitoxin complex, and protein-DNA complex: KKO77814.1, KKO77815.1, KKO77046.1, KKO77091.1, KKO77047.1
Mixed, incl. Thiamine pyrophosphate enzyme, central domain, and Site-specific DNA-methyltransferase (adenine-specific) activity: KKO79888.1, pdc, KKO78250.1, dam, KKO78253.1
Mixed, incl. Asp23 family, cell envelope-related function, and ACT domain: KKO79918.1, KKO80025.1, KKO79646.1, KKO78540.1, KKO78541.1, KKO78542.1, KKO78544.1, KKO78283.1, KKO78284.1, KKO76966.1, KKO76967.1, KKO76968.1, KKO76969.1, KKO76970.1, KKO76971.1
Mixed, incl. ACT domain, and Helix_turn_helix, mercury resistance: KKO78540.1, KKO78541.1, KKO78542.1, KKO78283.1, KKO78284.1
Mixed, incl. Asp23 family, cell envelope-related function, and Cell pole: KKO76967.1, KKO76968.1, KKO76969.1, KKO76970.1, KKO76971.1
Peptidase dimerisation domain, and Cellular response to aldehyde: hipO, KKO79674.1, KKO79675.1, KKO78255.1, KKO78256.1, KKO78257.1
Mixed, incl. Acetyltransferase (GNAT) domain, and Signal: KKO79583.1, KKO79055.1, KKO78870.1, KKO76981.1, KKO76766.1
CRISPR-cas system: casA, casB, casC, casE, cas1
Mixed, incl. Homologous recombination, and DNA-templated DNA replication: KKO79942.1, KKO79944.1, KKO79945.1, KKO79660.1, recA, recX, lexA, KKO79823.1, ruvC, ruvA, ruvB, KKO79448.1, KKO79480.1, KKO79514.1, recR, dnaX, priA, radA, holA, recO, dnaG, pcrA, gyrA, gyrB, recF, dnaN, dnaA, rnpA, gidB, KKO77510.1, parB, KKO77512.1, KKO77582.1, ssb1, dnaB, uvrA
Homologous recombination, and Nucleotide excision repair: KKO79942.1, KKO79944.1, KKO79945.1, KKO79660.1, recA, recX, lexA, KKO79823.1, ruvC, ruvA, ruvB, KKO79448.1, KKO79480.1, KKO79514.1, recR, dnaX, priA, radA, holA, recO, dnaG, pcrA, dnaN, KKO77582.1, ssb1, dnaB, uvrA
DNA helicase activity, and DNA polymerase complex: KKO79942.1, KKO79944.1, KKO79945.1, KKO79660.1, KKO79448.1, dnaX, priA, holA, dnaG, pcrA, dnaN, dnaB
DNA helicase activity: KKO79942.1, KKO79944.1, KKO79945.1, priA, dnaG, pcrA, dnaB
DNA polymerase complex, and Exonuclease domain in DNA-polymerase alpha and epsilon chain, ribonuclease T and other exonucleases: KKO79660.1, KKO79448.1, dnaX, holA, dnaN
DNA recombination, and Excinuclease repair complex: recA, recX, lexA, KKO79823.1, ruvC, ruvA, ruvB, recR, radA, recO, KKO77582.1, uvrA
DNA damage sensor activity, and Bacterial nucleoid: recA, recX, lexA, recR, radA, recO
SOS response, and Excinuclease repair complex: KKO79823.1, ruvC, ruvA, ruvB, KKO77582.1, uvrA
Topoisomerase, and RNA 5-end processing: gyrA, gyrB, recF, dnaA, rnpA
Mixed, incl. Peroxiredoxin activity, and LysR substrate binding domain: KKO79983.1, oxyR, dirA, ahpD, KKO79309.1, KKO78411.1, sodA, hisS, KKO77229.1, tpx, ppiB, KKO77232.1
LysR substrate binding domain, and Peroxiredoxin activity: KKO79983.1, oxyR, dirA, ahpD, KKO78411.1, sodA
Mixed, incl. DJ-1/PfpI family, and Cyclophilin type peptidyl-prolyl cis-trans isomerase/CLD: KKO79309.1, hisS, KKO77229.1, tpx, ppiB, KKO77232.1
Mixed, incl. Cell division, and Protein serine/threonine kinase activity: KKO79619.1, KKO79840.1, spk1, mraZ, mraW, KKO79631.1, ftsI, murE, murF, mraY, murD, murG, murC, ftsQ, ftsZ, KKO79641.1, KKO79642.1, KKO79643.1, KKO79720.1, KKO79722.1, map, KKO79858.1, murB, ddl, odhI, KKO77816.1, KKO77755.1, glmU, KKO77513.1, mviN, crgA, KKO77134.1, sps1, KKO77136.1, ftsW-2, KKO77138.1, KKO77139.1, KKO77140.1, KKO77077.1, KKO77088.1, alr, glmS, glmM, murA
Cell shape, and Cell division: mraZ, mraW, KKO79631.1, ftsI, murE, murF, mraY, murD, murG, murC, ftsQ, ftsZ, KKO79641.1, KKO79642.1, KKO79643.1, KKO79720.1, KKO79722.1, map, KKO79858.1, murB, ddl, KKO77816.1, glmU, KKO77077.1, alr, glmS, glmM, murA
Mixed, incl. Cell shape, and Cytokinesis: mraZ, mraW, KKO79631.1, ftsI, murE, murF, mraY, murD, murG, murC, ftsQ, ftsZ, KKO79641.1, KKO79642.1, KKO79643.1, KKO79858.1, murB, ddl, glmU, alr, glmS, glmM, murA
Cell shape, and Cell division site: mraZ, mraW, KKO79631.1, ftsI, murE, murF, mraY, murD, murG, murC, ftsQ, ftsZ, KKO79858.1, murB, ddl, alr, murA
Cell shape: murE, murF, mraY, murD, murG, murC, murB, ddl, alr, murA
Mur ligase middle domain: murE, murF, murD, murG, murC
Penicillin binding, and Sporulation: KKO79720.1, KKO79722.1, map, KKO77816.1, KKO77077.1
Mixed, incl. Forkhead associated domain, and Protein serine/threonine kinase activity: spk1, odhI, KKO77755.1, mviN, crgA, KKO77134.1, sps1, KKO77136.1, ftsW-2, KKO77138.1, KKO77139.1, KKO77140.1
Mixed, incl. Protein serine kinase activity, and Protein dephosphorylation: KKO77134.1, sps1, KKO77136.1, ftsW-2, KKO77138.1, KKO77139.1
Mixed, incl. Thiamine diphosphate metabolic process, and Signal peptide processing: KKO80028.1, KKO79700.1, thiG, thiS, thiO, thiE, thiC, lepB, lepB-2, rnhB, KKO79709.1, KKO79710.1, dprA, xerC, thiD
Mixed, incl. DNA integration, and Subunit ChlI of Mg-chelatase: KKO80028.1, KKO79709.1, KKO79710.1, dprA, xerC
Thiamine metabolic process: KKO79700.1, thiS, thiE, thiC, thiD
Mixed, incl. Polyphosphate kinase activity, and Response to herbicide: ppk2, KKO77782.1, KKO77822.1, KKO77783.1, KKO77784.1, rsmA, KKO77787.1, KKO77788.1, KKO77789.1, KKO77790.1, ppk2-2
Response to herbicide, and Cell surface: KKO77782.1, KKO77822.1, KKO77783.1, KKO77784.1, rsmA
